Pyrimidine biosynthesis in Acetobacterium woodii DSM 1030

Genome GCF_000247605.1 (Clostridia); 9 of 10 orthologous groups present.

- PyrB, Asparta (COG0540; Hte carbamoyltransferase, catalytic subunit): AWO_RS08310 (WP_014356000.1, 308 aa)
- AllB, Dihydroorotase (COG0044; EC 3.5.2.3): AWO_RS06315 (WP_014355611.1, 449 aa), AWO_RS08320 (WP_014356002.1, 390 aa)
- PyrD, Dihydroorotate dehydrogenase (COG0167; EC 1.3.5.2): AWO_RS08335 (WP_014356005.1, 301 aa)
- PyrE, Orotate phosphoribosyltransferase (COG0461; EC 2.4.2.10): AWO_RS08340 (WP_014356006.1, 191 aa)
- PyrF, Orotidine-5'-phosphate decarboxylase (COG0284; EC 4.1.1.23): AWO_RS08325 (WP_014356003.1, 286 aa)
- Adk, Adenylate kinase (COG0563; EC 2.7.4.3): AWO_RS14610 (WP_014357192.1, 219 aa)
- PyrH, Uridylate kinase (COG0528; EC 2.7.4.22): AWO_RS09995 (WP_014356320.1, 236 aa)
- Ndk, Nucleoside diphosphate kinase (COG0105; EC 2.7.4.6): AWO_RS07790 (WP_014355897.1, 156 aa)
- PyrG, CTP synthase (UTP-ammonia lyase) (COG0504; EC 6.3.4.2): AWO_RS15265 (WP_041671553.1, 534 aa)
Not found in this genome: PyrC (COG0418)
